Steroid hormone biosynthesis in [Faecalitalea] sp. UBA637 (metagenomic species pangenome msp_0160)
Subsystem of Gut microbiome atlas model msp_0160, a genome-scale metabolic model of [Faecalitalea] sp. UBA637 (metagenomic species pangenome msp_0160). It holds 5 reactions.
The model file names no subsystems; reactions are grouped by the subsystem or pathway that their identifiers have in BiGG, VMH, KEGG or MetaCyc, so a group may be only a fragment of its pathway.

1. 5alpha-pregnane-3,20-dione:NADP+ 5-oxidoreductase, EC 1.3.1.30
   NADPH + H+ + Progesterone → NADP + 5alpha-Pregnane-3,20-dione  (cytosol)

2. Estrone 3-sulfate sulfohydrolase, EC 3.1.6.1
   H2O + Estrone 3-sulfate → Sulfate + H+ + Estrone  (cytosol)

3. rxn03258, EC 2.1.1.6
   S-Adenosyl-L-methionine + 2-Hydroxyestrone → S-Adenosyl-homocysteine + H+ + 2-Methoxyestrone  (cytosol)

4. rxn03260, EC 2.1.1.-
   S-Adenosyl-L-methionine + 2-OH-Estradiol → S-Adenosyl-homocysteine + H+ + 2-Methoxyestradiol-17beta  (cytosol)

5. 5alpha-Dihydrodeoxycorticosterone:NADP+ 5-oxidoreductase, EC 1.3.1.30
   NADPH + H+ + DOC ⇌ NADP + Allopregnane-21-ol-3,20-dione  (cytosol)